Organism: Mus musculus (translated from human by orthology)
Evidence: text mining, prediction, high-throughput screens or automatic expansion of pathway diagrams; not curated as such by hand

Text-mined or predicted regulation:
Transcription factors without a cited paper, each regulates transcription of [this gene product]: Ctcf, Foxa1, Tfap2c [PAZAR, DoRothEA confidence D]

Target: Gjd4
Identifier: Q8BSD4
Protein name: Gap junction delta-4 protein